Organism: Equus asinus. Proteins placed by automatic annotation (unreviewed entries).

Sub-pathway: (R)-noradrenaline from dopamine
Step 1 of 1: dopamine beta-monooxygenase (EC 1.14.17.1). Genes: DBH (A0A8C4LTX8)
  dopamine + 2 L-ascorbate + O2 = (R)-noradrenaline + 2 monodehydro-L-ascorbate radical + H2O [RHEA:19117]

Pathway: (R)-noradrenaline biosynthesis (catecholamine biosynthesis) in Equus asinus.
